# Two-component system - Parabacteroides merdae
KEGG pathway pmer02020
Organism: Parabacteroides merdae (Prokaryotes > Bacteria > Bacteroidota > Parabacteroides)
Projected from a reference pathway through KEGG orthologs, so not all of it need apply to this organism.
Class: Environmental Information Processing > Signal transduction

Interactions and regulation (reference wiring, genes placed by orthology)
* Key: -> activation, -| inhibition, => induced expression, =| repressed expression, --- binding, -+- dissociation, ..> indirect effect, -/- lost interaction, ... state change.
* Orthophosphate is linked to INE87_02997 [phoR] (relation type not given)
* Potassium cation -> kdpD

Genes
* INE87_02997: Histidine kinase-, DNA gyrase B-, and HSP90-like ATPase [K07636; EC 2.7.13.3]
* INE87_00383: Alkaline phosphatase [K01077; EC 3.1.3.1]
* pstS (INE87_03040): Phosphate-binding protein PstS [K02040]
* INE87_01109: Barrel-sandwich domain of CusB or HlyD membrane-fusion [K07798]
* cusA_1 (INE87_01055): Cation efflux system protein CusA [K07787]
* kdpD (INE87_00856): Sensor protein KdpD [K07646; EC 2.7.13.3]
* kdpA (INE87_00860): Potassium-transporting ATPase potassium-binding subunit [K01546]
* kdpB (INE87_00859): Potassium-transporting ATPase ATP-binding subunit [K01547; EC 7.2.2.6]
* kdpC (INE87_00858): Potassium-transporting ATPase KdpC subunit [K01548]
* dnaA (INE87_01898): Chromosomal replication initiator protein DnaA [K02313]
* glnA_1 (INE87_00348): Glutamine synthetase [K01915; EC 6.3.1.2]
* glnA_2 (INE87_01937): Glutamine synthetase [K01915; EC 6.3.1.2]
* glnA_3 (INE87_03568): Glutamine synthetase [K01915; EC 6.3.1.2]
* zraR_1 (INE87_00976): Transcriptional regulatory protein ZraR [K07713]
* zraR_4 (INE87_03299): Transcriptional regulatory protein ZraR [K07713]
* zraR_6 (INE87_03653): Transcriptional regulatory protein ZraR [K07713]
* zraR_7 (INE87_03785): Transcriptional regulatory protein ZraR [K07713]
* rpoN (INE87_02738): RNA polymerase sigma-54 factor [K03092]
* glsA1 (INE87_02639): Glutaminase 1 [K01425; EC 3.5.1.2]
* appC (INE87_03008): Cytochrome bd-II ubiquinol oxidase subunit 1 [K00425; EC 7.1.1.7]
* cydB (INE87_03009): Cytochrome bd-I ubiquinol oxidase subunit 2 [K00426; EC 7.1.1.7]
* INE87_00264: Outer membrane efflux protein [K12340]
* bepC (INE87_00495): Outer membrane efflux protein BepC [K12340]
* INE87_01190: Outer membrane efflux protein [K12340]
* INE87_01429: Outer membrane efflux protein [K12340]
* INE87_01449: Outer membrane efflux protein [K12340]
* tolC_1 (INE87_01659): Outer membrane protein TolC [K12340]
* tolC_2 (INE87_01944): Outer membrane protein TolC [K12340]
* INE87_02180: Outer membrane efflux protein [K12340]
* INE87_02229: Outer membrane efflux protein [K12340]
* oprM_4 (INE87_02413): Outer membrane protein OprM [K12340]
* INE87_02611: Outer membrane efflux protein [K12340]
* INE87_02726: Outer membrane efflux protein [K12340]
* INE87_02826: Outer membrane efflux protein [K12340]
* INE87_03891: Outer membrane efflux protein [K12340]
* INE87_00438: Polysaccharide biosynthesis/export protein [K01991]
* INE87_01067: Polysaccharide biosynthesis/export protein [K01991]
* INE87_01510: Polysaccharide biosynthesis/export protein [K01991]
* INE87_03956: Polysaccharide biosynthesis/export protein [K01991]
* INE87_03486: Putative low molecular weight protein-tyrosine-phosphatase [K25307; EC 3.1.3.48]
* ptk_1 (INE87_00439): Tyrosine-protein kinase ptk [K16692; EC 2.7.10.3]
* INE87_01066: AAA domain protein [K16692; EC 2.7.10.3]
* INE87_01509: Chain length determinant protein [K16692; EC 2.7.10.3]
* ptk_2 (INE87_03955): Tyrosine-protein kinase ptk [K16692; EC 2.7.10.3]
* wecB_1 (INE87_01504): UDP-N-acetylglucosamine 2-epimerase [K01791; EC 5.1.3.14]
* wecB_2 (INE87_01600): UDP-N-acetylglucosamine 2-epimerase [K01791; EC 5.1.3.14]
* wecC (INE87_01592): UDP-N-acetyl-D-mannosamine dehydrogenase [K02472; EC 1.1.1.336]
* INE87_03129: Endoglucanase C307 [K01179; EC 3.2.1.4]
* rpoE_1 (INE87_00165): ECF RNA polymerase sigma factor RpoE [K23514]
* INE87_00203: Sigma-70, region 4 [K23514]
* sigE_1 (INE87_00205): ECF RNA polymerase sigma factor SigE [K23514]
* INE87_00841: Sigma-70, region 4 [K23514]
* rpoE_2 (INE87_01331): ECF RNA polymerase sigma-E factor [K23514]
* rpoE_3 (INE87_01762): ECF RNA polymerase sigma factor RpoE [K23514]
* rpoE_4 (INE87_01764): ECF RNA polymerase sigma factor RpoE [K23514]
* sigW_3 (INE87_02054): ECF RNA polymerase sigma factor SigW [K23514]
* rpoE_5 (INE87_02136): ECF RNA polymerase sigma-E factor [K23514]
* sigE_2 (INE87_02211): ECF RNA polymerase sigma factor SigE [K23514]
* sigL_1 (INE87_02320): ECF RNA polymerase sigma factor SigL [K23514]
* INE87_02493: putative RNA polymerase sigma factor FecI [K23514]
* sigW_4 (INE87_02571): ECF RNA polymerase sigma factor SigW [K23514]
* rpoE_6 (INE87_02576): ECF RNA polymerase sigma-E factor [K23514]
* rpoE_7 (INE87_02783): ECF RNA polymerase sigma factor RpoE [K23514]
* INE87_02806: putative RNA polymerase sigma factor FecI [K23514]
* INE87_02906: Sigma-70, region 4 [K23514]
* INE87_02927: Sigma-70, region 4 [K23514]
* INE87_02958: Sigma-70, region 4 [K23514]
* sigL_2 (INE87_03046): ECF RNA polymerase sigma factor SigL [K23514]
* rpoE_9 (INE87_03253): ECF RNA polymerase sigma factor RpoE [K23514]
* algU_1 (INE87_03544): RNA polymerase sigma-H factor [K23514]
* INE87_03847: Sigma-70, region 4 [K23514]
